Organism: Glycine max
Source: MapMan bin assignment (PLAZA 5.0)

Genes assigned to this bin (2):
- Glyma.01G003300
- LOC100784450 (protein EFFECTOR OF TRANSCRIPTION 2)

MapMan bin: RNA biosynthesis > transcriptional regulation > transcription factor (HRT)
Identifier: 15.5.40
Parent bin: RNA biosynthesis > transcriptional regulation
